Lysine biosynthesis in Haematobacter missouriensis
Subsystem of 366616.6 (emmamglass/ProbioticsAndWomensHealth), a genome-scale metabolic model of Haematobacter missouriensis. It holds 10 reactions and 19 genes.
The model file names no subsystems; reactions are grouped by the subsystem or pathway that their identifiers have in BiGG, VMH, KEGG or MetaCyc, so a group may be only a fragment of its pathway.
Gene identifiers with a prefix, such as hml:HmaOT1_12945, appear to be sequence matches in KEGG and can belong to other species.

1. Succinyl-Coa:2,3,4,5-Tetrahydropyridine-2,6-Dicarboxylate N-Succinyltransferase, EC 2.3.1.117
   tetrahydrodipicolinate + H2O + Succinyl-CoA ⇌ N-Succinyl-L-2-amino-6-oxopimelate + CoA  (cytosol)
   Genes: hml:HmaOT1_12945

2. N-Succinyl-L-2,6-Diaminoheptanedioate:2-Oxoglutarate Amino-Transferase, EC 2.6.1.17
   N-Succinyl-L-2,6-diaminopimelate + 2-Oxoglutarate ⇌ L-Glutamate + N-Succinyl-L-2-amino-6-oxopimelate  (cytosol)
   Genes: hml:HmaOT1_06360 or hml:HmaOT1_05915

3. 2-Aminoadipic Aminotransferase, EC 2.6.1.39
   L-2-Aminoadipate + 2-Oxoglutarate ⇌ L-Glutamate + 2-Oxoadipate  (cytosol)
   Genes: sti:Sthe_2225 or ctm:Cabther_A1999 or abac:LuPra_01103

4. N-Succinyl-LL-2,6-diaminoheptanedioate amidohydrolase, EC 3.5.1.18
   N-Succinyl-L-2,6-diaminopimelate + H2O ⇌ LL-2,6-Diaminopimelate + Succinate  (cytosol)
   Genes: paut:Pdca_36000 or sgo:SGO_0459 or hml:HmaOT1_03195 or hml:HmaOT1_05160

5. DAPE, EC 5.1.1.7
   LL-2,6-Diaminopimelate ⇌ meso-2,6-Diaminopimelate  (cytosol)
   Genes: hml:HmaOT1_12060

6. DAP-decarboxylase, EC 4.1.1.20
   meso-2,6-Diaminopimelate + H+ → CO2 + L-Lysine  (cytosol)
   Genes: hml:HmaOT1_03775

7. Udp-N-Acetylmuramoyl-L-Alanyl-D-Glutamate:(L)-Meso-2,6-Diaminoheptanedioate Gamma-Ligase (Adp-Forming), EC 6.3.2.13
   UDP-N-acetylmuramoyl-L-alanyl-D-glutamate + ATP + meso-2,6-Diaminopimelate → UDP-N-acetylmuramoyl-L-alanyl-D-gamma-glutamyl-meso-2-6-diaminopimelate + ADP + Phosphate + H+  (cytosol)
   Genes: dvn:HQ394_11135 or hml:HmaOT1_10980

8. UDP-N-acetylmuramoyl-L-alanyl-D-glutamyl-meso-2,6-diaminopimeloyl-D-alanyl-D-alanine synthetase, EC 6.3.2.10, 6.3.2.15
   Ala-Ala + UDP-N-acetylmuramoyl-L-alanyl-D-gamma-glutamyl-meso-2-6-diaminopimelate + ATP ⇌ UDP-N-acetylmuramoyl-L-alanyl-D-glutamyl-6-carboxy-L-lysyl-D-alanyl- D-alanine + ADP + Phosphate + H+  (cytosol)
   Genes: hml:HmaOT1_10975 or hmo:HM1_1592 or net:Neut_0908 or halk:CUU95_12670

9. (S)-2,3,4,5-tetrahydropyridine-2,6-dicarboxylate:NAD(P)+ oxidoreductase, EC 1.3.1.26
   NAD + tetrahydrodipicolinate ⇌ Dihydrodipicolinate + NADH + H+  (cytosol)
   Genes: hml:HmaOT1_10030

10. (S)-2,3,4,5-tetrahydropyridine-2,6-dicarboxylate:NAD(P)+ oxidoreductase, EC 1.3.1.26
   NADP + tetrahydrodipicolinate ⇌ NADPH + H+ + Dihydrodipicolinate  (cytosol)
   Genes: hml:HmaOT1_10030